Organism: Miscanthus sinensis
Source: MapMan bin assignment (PLAZA 5.0)

Genes assigned to this bin (12):
Misin02G100500, Misin03G137100, Misin04G151200, Misin07G297700, Misin07G358300, Misin07G406000, Misin07G406100, Misin08G163200, Misin08G197000, Misin12G078400, Misin13G049800, Misin13G119400

MapMan bin: Chromatin organisation > post-translational histone modification > histone lysine methylation > class-II histone methyltransferase (ASH)
Identifier: 12.3.3.3
Parent bin: Chromatin organisation > post-translational histone modification > histone lysine methylation
